Isomerases: intramolecular oxidoreductases (EC 5.3) in the metabolic network seed_Seed190485_4 of Xanthomonas campestris pv. campestris (strain ATCC 33913 / DSM 3586 / NCPPB 528 / LMG 568 / P 25)

- N-(5-Phospho-beta-D-ribosyl)anthranilate ketol-isomerase (rxn02508): 1-(2-carboxyphenylamino)-1-deoxy-D-ribulose 5-phosphate <=> N-(5-phospho-beta-D-ribosyl)anthranilate [cytoplasm]. Genes: peg.2711. EC 5.3.1.24
- N-(5'-Phospho-D-ribosylformimino)-5-amino-1- (5''-phospho-D-ribosyl)-4-imidazolecarboxamide ketol-isomerase (rxn03175): 1-(5-phospho-beta-D-ribosyl)-5-[(5-phospho-beta-D-ribosylamino)methylideneamino]imidazole-4-carboxamide <=> 5-[(5-phospho-1-deoxy-D-ribulos-1-ylimino)methylamino]-1-(5-phospho-beta-D-ribosyl)imidazole-4-carboxamide [cytoplasm]. Genes: peg.1933. EC 5.3.1.16
- D-Galacturonate aldose-ketose-isomerase (rxn01457): beta-D-galacturonate <=> keto-D-tagaturonate [cytoplasm]. Genes: peg.4410. EC 5.3.1.12
- R04134 (rxn02885): (2Z,4Z)-2-hydroxyhepta-2,4-diene-1,7-dioate => (4Z)-2-oxohept-4-enedioate [cytoplasm]. Genes: peg.4360. EC 5.3.2.M1, 5.3.3.-
- D-glucuronate aldose-ketose-isomerase (rxn01080): D-glucuronate + H(+) <=> beta-D-fructuronic acid [cytoplasm]. Genes: peg.4410. EC 5.3.1.12
- 5-Methylthio-5-deoxy-D-ribose-1-phosphate ketol-isomerase (rxn03057): 5-(methylsulfanyl)-alpha-D-ribose 1-phosphate <=> 5-(methylsulfanyl)-D-ribulose 1-phosphate [cytoplasm]. Genes: peg.1686. EC 5.3.1.23
- D-ribose-5-phosphate aldose-ketose-isomerase (rxn00777): alpha-D-ribofuranose 5-phosphate <=> D-ribulose 5-phosphate + 2 H(+) [cytoplasm]. Genes: peg.3488. EC 5.3.1.6
- alpha-D-Glucose 6-phosphate ketol-isomerase (rxn01977): beta-D-glucose 6-phosphate <=> D-glucose 6-phosphate [cytoplasm]. Genes: peg.1888. EC 5.3.1.9
- beta-D-Glucose 6-phosphate ketol-isomerase (rxn02380): beta-D-glucose 6-phosphate <=> beta-D-fructose 6-phosphate [cytoplasm]. Genes: peg.1888. EC 5.3.1.9
- D-xylose aldose-ketose-isomerase (rxn01044): D-xylose <=> alpha-D-xylulofuranose [cytoplasm]. Genes: peg.1874 or peg.4394. EC 5.3.1.5
- D-glucose-6-phosphate aldose-ketose-isomerase (rxn00558): beta-D-fructose 6-phosphate <=> D-glucose 6-phosphate [cytoplasm]. Genes: peg.1888. EC 5.3.1.9
- D-arabinose-5-phosphate aldose-ketose-isomerase (rxn01117): D-arabinose 5-phosphate <=> D-ribulose 5-phosphate [cytoplasm]. Genes: peg.2985. EC 5.3.1.13
- D-glyceraldehyde-3-phosphate aldose-ketose-isomerase (rxn00747): D-glyceraldehyde 3-phosphate <=> dihydroxyacetone phosphate [cytoplasm]. Genes: peg.2696. EC 5.3.1.1
- D-glucose aldose-ketose-isomerase (rxn00223): D-glucose <=> D-fructose [cytoplasm]. Genes: peg.1874 or peg.4394. EC 5.3.1.5
- D-mannose-6-phosphate aldose-ketose-isomerase (rxn00559): beta-D-fructose 6-phosphate <=> alpha-D-mannose 6-phosphate [cytoplasm]. Genes: peg.2391 or peg.686. EC 5.3.1.8
